Organism: Zea mays CML52
Source: MaizeGDB_E2P2_CML52 E2P2 pathway table (computationally predicted pathway/genome database)

Reactions in order:
1. arsenate + glutathione + a reduced glutaredoxin + 2 H+ => arsenous acid + a [glutaredoxin]-glutathione disulfide + H2O (EC 1.20.4.1)
   enzyme: arsenate reductase (glutathione/glutaredoxin), encoded by Zm00019ab025980, Zm00019ab026010, Zm00019ab026020, Zm00019ab380280
2. ATP [in] + arsenite [in] + H2O [in] => ADP [in] + arsenite [out] + phosphate [in] + H+ [in] (EC 7.3.2.7)
   no enzyme is linked to this step in the database

Genes (4): Zm00019ab025980, Zm00019ab026010, Zm00019ab026020, Zm00019ab380280

The pathway described above is: arsenate detoxification II (glutaredoxin)

Identifier: PWY-4621
Pathway class: Arsenic Compound Detoxification
Evidence in the reference record: computational
